A KEGG organism pathway
Organism: Mannheimia pernigra 17CN0883 (Prokaryotes > Bacteria > other Gammaproteobacteria > Mannheimia)
Derived from the reference map by orthology, which does not show that the pathway is active here.

## Reaction sequence 1
1) Pyruvate => (S)-2-Acetolactate. (S)-2-Acetolactate + CO2 <=> 2 Pyruvate (R00226, EC 2.2.1.6). Catalysed by acetolactate synthase I/II/III large subunit: HV560_04815, HV560_07550; acetolactate synthase I/III small subunit: ilvN (HV560_07545); acetolactate synthase II small subunit: ilvM (HV560_04810).
2) (S)-2-Acetolactate <=> 3-Hydroxy-3-methyl-2-oxobutanoic acid (R05071, EC 1.1.1.86). Catalysed by ketol-acid reductoisomerase: ilvC (HV560_03515).
3) 3-Hydroxy-3-methyl-2-oxobutanoic acid <=> (R)-2,3-Dihydroxy-3-methylbutanoate. (R)-2,3-Dihydroxy-3-methylbutanoate + NADP+ <=> 3-Hydroxy-3-methyl-2-oxobutanoic acid + NADPH + H+ (R04440, EC 1.1.1.86). Catalysed by ketol-acid reductoisomerase: ilvC.
- Alternative to steps 2-3: (S)-2-Acetolactate => (R)-2,3-Dihydroxy-3-methylbutanoate. (R)-2,3-Dihydroxy-3-methylbutanoate + NADP+ <=> (S)-2-Acetolactate + NADPH + H+ (R04439, EC 1.1.1.86). Catalysed by ketol-acid reductoisomerase: ilvC.
4) (R)-2,3-Dihydroxy-3-methylbutanoate => 3-Methyl-2-oxobutanoic acid. (R)-2,3-Dihydroxy-3-methylbutanoate <=> 3-Methyl-2-oxobutanoic acid + H2O (R04441, EC 4.2.1.9). Catalysed by dihydroxy-acid dehydratase: ilvD (HV560_06155).
5) 3-Methyl-2-oxobutanoic acid => L-Valine. L-Valine + 2-Oxoglutarate <=> 3-Methyl-2-oxobutanoic acid + L-Glutamate (R01214, EC 2.6.1.42). Catalysed by branched-chain amino acid aminotransferase: HV560_09910.
6) New starting compound: 2-Oxobutanoate => (S)-2-Aceto-2-hydroxybutanoate. Pyruvate + 2-Oxobutanoate <=> (S)-2-Aceto-2-hydroxybutanoate + CO2 (R08648, EC 2.2.1.6). Catalysed by acetolactate synthase I/II/III large subunit: HV560_04815, HV560_07550; acetolactate synthase I/III small subunit: ilvN; acetolactate synthase II small subunit: ilvM.
7) (S)-2-Aceto-2-hydroxybutanoate <=> (R)-3-Hydroxy-3-methyl-2-oxopentanoate (R05069, EC 1.1.1.86). Catalysed by ketol-acid reductoisomerase: ilvC.
8) (R)-3-Hydroxy-3-methyl-2-oxopentanoate <=> (R)-2,3-Dihydroxy-3-methylpentanoate. (R)-2,3-Dihydroxy-3-methylpentanoate + NADP+ <=> (R)-3-Hydroxy-3-methyl-2-oxopentanoate + NADPH + H+ (R05068, EC 1.1.1.86). Catalysed by ketol-acid reductoisomerase: ilvC.
9) (R)-2,3-Dihydroxy-3-methylpentanoate => (S)-3-Methyl-2-oxopentanoic acid. (R)-2,3-Dihydroxy-3-methylpentanoate <=> (S)-3-Methyl-2-oxopentanoic acid + H2O (R05070, EC 4.2.1.9). Catalysed by dihydroxy-acid dehydratase: ilvD.
10) (S)-3-Methyl-2-oxopentanoic acid => L-Isoleucine. L-Isoleucine + 2-Oxoglutarate <=> (S)-3-Methyl-2-oxopentanoic acid + L-Glutamate (R02199, EC 2.6.1.42). Catalysed by branched-chain amino acid aminotransferase: HV560_09910.

## Reaction sequence 2
1) 3-Methyl-2-oxobutanoic acid + Acetyl-CoA => alpha-Isopropylmalate. alpha-Isopropylmalate + CoA <=> Acetyl-CoA + 3-Methyl-2-oxobutanoic acid + H2O (R01213, EC 2.3.3.13). Catalysed by 2-isopropylmalate synthase: leuA (HV560_06375).
2) alpha-Isopropylmalate <=> (2R,3S)-3-Isopropylmalate. alpha-Isopropylmalate <=> 2-Isopropylmaleate + H2O (R03968, EC 4.2.1.33). Catalysed by 3-isopropylmalate/(R)-2-methylmalate dehydratase large subunit: leuC (HV560_04665); 3-isopropylmalate/(R)-2-methylmalate dehydratase small subunit: leuD (HV560_04660). Then: (2R,3S)-3-Isopropylmalate <=> 2-Isopropylmaleate + H2O (R04001, EC 4.2.1.33). Catalysed by 3-isopropylmalate/(R)-2-methylmalate dehydratase large subunit: leuC; 3-isopropylmalate/(R)-2-methylmalate dehydratase small subunit: leuD.
3) (2R,3S)-3-Isopropylmalate => 4-Methyl-2-oxopentanoate. (2R,3S)-3-Isopropylmalate + NAD+ <=> (2S)-2-Isopropyl-3-oxosuccinate + NADH + H+ (R04426, EC 1.1.1.85). Catalysed by 3-isopropylmalate dehydrogenase: leuB (HV560_07380). Then: 4-Methyl-2-oxopentanoate + CO2 <=> (2S)-2-Isopropyl-3-oxosuccinate (R01652). Non-enzymatic.

## Reaction sequence 3 (genes listed for only part of it)
1) Pyruvate => (R)-2-Methylmalate. Reaction R07399. No gene is listed for this step.
2) (R)-2-Methylmalate => 2-Methylmaleate. (R)-2-Methylmalate <=> 2-Methylmaleate + H2O (R03896, EC 4.2.1.35). Catalysed by 3-isopropylmalate/(R)-2-methylmalate dehydratase large subunit: leuC; 3-isopropylmalate/(R)-2-methylmalate dehydratase small subunit: leuD.
3) 2-Methylmaleate => D-erythro-3-Methylmalate. 2-Methylmaleate + H2O <=> D-erythro-3-Methylmalate (R03898, EC 4.2.1.35). Catalysed by 3-isopropylmalate/(R)-2-methylmalate dehydratase large subunit: leuC; 3-isopropylmalate/(R)-2-methylmalate dehydratase small subunit: leuD.
4) D-erythro-3-Methylmalate => 2-Oxobutanoate. 2-Oxobutanoate + CO2 + NADH + H+ <=> D-erythro-3-Methylmalate + NAD+ (R00994, EC 1.1.1.85). Catalysed by 3-isopropylmalate dehydrogenase: leuB.

## Further reactions
- L-Threonine => 2-Oxobutanoate. L-Threonine <=> 2-Oxobutanoate + Ammonia (R00996, EC 4.3.1.19). Catalysed by threonine dehydratase: ilvA (HV560_00460).
- 3-Methyl-2-oxobutanoic acid <=> L-Valine. L-Valine + Pyruvate <=> 3-Methyl-2-oxobutanoic acid + L-Alanine (R01215, EC 2.6.1.66). Catalysed by alanine-synthesizing transaminase: HV560_09855.
- L-Leucine <=> 4-Methyl-2-oxopentanoate. L-Leucine + 2-Oxoglutarate <=> 4-Methyl-2-oxopentanoate + L-Glutamate (R01090, EC 2.6.1.42). Catalysed by branched-chain amino acid aminotransferase: HV560_09910.

## Compounds on the reference map, across all species
Pyruvate; Acetyl-CoA; 2-Oxobutanoate; L-Leucine; 3-Methyl-2-oxobutanoic acid; L-Valine; L-Threonine; 4-Methyl-2-oxopentanoate; L-Isoleucine; (S)-3-Methyl-2-oxopentanoic acid; 2-Methylmaleate; alpha-Isopropylmalate; (R)-2-Methylmalate; 2-Isopropylmaleate; 3-Hydroxy-3-methyl-2-oxobutanoic acid; (2S)-2-Isopropyl-3-oxosuccinate; (R)-2,3-Dihydroxy-3-methylbutanoate; (2R,3S)-3-Isopropylmalate; (S)-2-Aceto-2-hydroxybutanoate; (R)-2,3-Dihydroxy-3-methylpentanoate; (S)-2-Acetolactate; D-erythro-3-Methylmalate; (R)-3-Hydroxy-3-methyl-2-oxopentanoate

Name of this pathway: Valine, leucine and isoleucine biosynthesis - Mannheimia pernigra 17CN0883
KEGG pathway mpeg00290
Class: Metabolism > Amino acid metabolism

## Modules complete in this genome
- Valine/isoleucine biosynthesis, pyruvate => valine / 2-oxobutanoate => isoleucine (M00019)
- Isoleucine biosynthesis, threonine => 2-oxobutanoate => isoleucine (M00570)
- Leucine biosynthesis, 2-oxoisovalerate => 2-oxoisocaproate (M00432)

## Related pathways
- Glycine, serine and threonine metabolism; Valine, leucine and isoleucine degradation; Pyruvate metabolism
